# Oxidative phosphorylation - Oxalobacter aliiformigenes
KEGG pathway oal00190
Organism: Oxalobacter aliiformigenes (Prokaryotes > Bacteria > Betaproteobacteria > Oxalobacter)
The steps and any description are KEGG's general ones. This genome's genes are matched to them by orthology.
Class: Metabolism > Energy metabolism

[Reactions]
* Ubiquinone + NADH + H+ => Ubiquinol + NAD+. Ubiquinone + NADH + H+ + 4 H+ <=> Ubiquinol + NAD+ + 4 H+ (R11945, EC 7.1.1.2). Catalysed by NADH-quinone oxidoreductase subunit A: ndhC (NB647_03175); NADH-quinone oxidoreductase subunit B: NB647_03180; NADH-quinone oxidoreductase subunit C: NB647_03185; NADH-quinone oxidoreductase subunit D: NB647_03190; NADH-quinone oxidoreductase subunit E: nuoE (NB647_03195); NADH-quinone oxidoreductase subunit F: nuoF (NB647_03200); NADH-quinone oxidoreductase subunit G: nuoG (NB647_03205); NADH-quinone oxidoreductase subunit H: nuoH (NB647_03210); NADH-quinone oxidoreductase subunit I: nuoI (NB647_03215); NADH-quinone oxidoreductase subunit J: NB647_03220; NADH-quinone oxidoreductase subunit K: nuoK (NB647_03225); NADH-quinone oxidoreductase subunit L: nuoL (NB647_03230); NADH-quinone oxidoreductase subunit M: NB647_03235; NADH-quinone oxidoreductase subunit N: nuoN (NB647_03240).

[Other genes on the map]
* atpA (NB647_01025): F0F1 ATP synthase subunit alpha [K02111; EC 7.1.2.2, 7.2.2.1]
* atpD (NB647_01035): F0F1 ATP synthase subunit beta [K02112; EC 7.1.2.2, 7.2.2.1]
* atpG (NB647_01030): F0F1 ATP synthase subunit gamma [K02115]
* NB647_01040: F0F1 ATP synthase subunit epsilon [K02114]
* atpB (NB647_01005): F0F1 ATP synthase subunit A [K02108]
* NB647_01015: F0F1 ATP synthase subunit B [K02109]
* atpE (NB647_01010): F0F1 ATP synthase subunit C [K02110]
* NB647_06050: inorganic diphosphatase [K01507; EC 3.6.1.1]
* ppk1 (NB647_03110): polyphosphate kinase 1 [K00937; EC 2.7.4.1]

[Modules complete in this genome]
* NADH:quinone oxidoreductase, prokaryotes (M00144)
